MapMan bin: Amino acid metabolism > biosynthesis > pyruvate family > pyruvate-derived amino acids > leucine > 3-isopropylmalate dehydrogenase
Species: Malus domestica
Database: MapMan bin assignment (PLAZA 5.0)
Identifier: 4.1.3.2.5.3
Parent bin: Amino acid metabolism > biosynthesis > pyruvate family > pyruvate-derived amino acids > leucine

Genes assigned to this bin (1):
- MD17G1218700
